MapMan bin: Solute transport > carrier-mediated transport > IT superfamily > DASS family
Species: Brassica rapa
Database: MapMan bin assignment (PLAZA 5.0)
Identifier: 24.2.7.1
Parent bin: Solute transport > carrier-mediated transport > IT superfamily
Child terms with annotated genes: Solute transport > carrier-mediated transport > IT superfamily > DASS family > di-/tricarboxylate transporter (TDT) (3); Solute transport > carrier-mediated transport > IT superfamily > DASS family > dicarboxylate:malate antiporter (DIT) (4)

Solute transport > carrier-mediated transport > IT superfamily > DASS family > di-/tricarboxylate transporter (TDT) (3):
- BraA02t08145Z
- BraA06t27368Z
- BraA09t37914Z

Solute transport > carrier-mediated transport > IT superfamily > DASS family > dicarboxylate:malate antiporter (DIT) (4):
- BraA02t09246Z
- BraA06t26039Z
- BraA09t36509Z
- BraA10t44592Z
